L-tryptophan degradation via kynurenine pathway in Niveispirillum cyanobacteriorum

Class: Amino-acid degradation. Proteins placed by automatic annotation (unreviewed entries).

Sub-pathway: L-kynurenine from L-tryptophan
Step 1 of 2: tryptophan 2,3-dioxygenase (EC 1.13.11.11). Genes: kynA (C0V82_24900, A0A2K9NKV7)
  L-tryptophan + O2 = N-formyl-L-kynurenine [RHEA:24536]
Step 2 of 2: arylformamidase (EC 3.5.1.9). Genes: kynB (C0V82_24895, A0A2K9NKI0)
  N-formyl-L-kynurenine + H2O = L-kynurenine + formate + H(+) [RHEA:13009]
